Ethanolamine degradation in Salinisphaera hydrothermalis C41B8

Class: Amine and polyamine degradation. Proteins placed by automatic annotation (unreviewed entries).

Member: ethanolamine ammonia-lyase (EC 4.3.1.7). Genes: eutB (C41B8_18517, A0A084IG90), eutC (C41B8_18522, A0A084IG91)
  ethanolamine = acetaldehyde + NH4(+) [RHEA:15313]
